# Relaxin signaling pathway - Rattus norvegicus (rat)
KEGG pathway rno04926
Organism: Rattus norvegicus (rat) (Eukaryotes > Animals > Mammals > Rodents)
The steps and any description are KEGG's general ones. This genome's genes are matched to them by orthology.
Class: Organismal Systems > Endocrine system

Human relaxin-2 ("relaxin"), originally identified as a peptidic hormone of pregnancy, is now known to exert a range of pleiotropic effects including vasodilatory, anti-fibrotic and angiogenic effects in both males and females. It belongs to the so-called relaxin peptide family which includes the insulin-like peptides INSL3 and INSL5, and relaxin-3 (H3) as well as relaxin. INSL3 has clearly defined specialist roles in male and female reproduction, relaxin-3 is primarily a neuropeptide involved in stress and metabolic control, and INSL5 is widely distributed particularly in the gastrointestinal tract. These members of relaxin peptide family exert such effects binding to different kinds of receptors, classified as relaxin family peptide (RXFP) receptors: RXFP1, RXFP2, RXFP3, and RXFP4. These G protein-coupled receptors predominantly bind relaxin, INSL3, relaxin-3, and INSL-5, respectively. RXFP1 activates a wide spectrum of signaling pathways to generate second messengers that include cAMP and nitric oxide, whereas RXFP2 activates a subset of these pathways. Both RXFP3 and RXFP4 inhibit cAMP production, and RXFP3 activate MAP kinases.

Interactions and regulation (reference wiring, genes placed by orthology)
* Rln1 activates Rxfp1.
* Rxfp1 binds Gnao1, Gnas and Gnai3/Gnai1/Gnai2.
* Gnao1 inhibits Adcy5.
* Gnao1 binds Gnb1 group (Gnb1, Gnb2, Gnb3, Gnb4, Gnb5, Gng2, Gng3, Gng4, Gng5, Gng7, Gng8, Gng10, Gng11, Gng12, Gng14, Gng13, Gngt1, Gngt2, Gng5-ps3).
* Adcy5 activates 3',5'-Cyclic AMP.
* 3',5'-Cyclic AMP activates Prkaca/Prkacb.
* Prkaca/Prkacb activates Creb1 group (Creb1, Atf2, Atf4, Creb3, Creb3l4, Creb3l3, Creb3l1, Creb3l2, Creb5, Atf6b) and Nfkbia by phosphorylation.
* Creb1 group induces expression of Vegfa group (Vegfa, Vegfb, Vegfc, Vegfd).
* Nfkbia dissociates from Nfkb1/Rela.
* Nfkb1/Rela induces expression of Vegfa group, Nos2 and Mmp2/Mmp9.
* Gnb1 group activates Pik3ca group (Pik3ca, Pik3cg, Pik3cd, Pik3cb, Pik3r1, Pik3r2, Pik3r5, Pik3r3, 134484121 [PIK3CA_B_D]).
* Pik3ca group activates Phosphatidylinositol-3,4,5-trisphosphate.
* Pik3ca group indirectly activates Raf1.
* Phosphatidylinositol-3,4,5-trisphosphate activates Akt1/Akt2/Akt3 and Prkcz.
* Prkcz indirectly activates Adcy5.
* Akt1/Akt2/Akt3 activates Nos3 by phosphorylation.
* Nos3 activates Nitric oxide.
* Nitric oxide indirectly induces expression of Mmp1b/Mmp1, Mmp9, Mmp2 and Mmp13.
* Nitric oxide inhibits Smad2.
* Smad2 induces expression of Acta2 and Col1a1 group (Col1a1, Col1a2, Col3a1, Col4a1, Col4a2, Col4a3, Col4a5, Col4a6).
* Raf1 activates Map2k1/Map2k2 by phosphorylation.
* Map2k1/Map2k2 activates Mapk1/Mapk3 by phosphorylation.
* Mapk1/Mapk3 indirectly induces expression of Vegfa group, Mmp2/Mmp9 and Nos1.
* Gnas activates Adcy5.
* Gnas binds Gnb1 group.
* Gnai3/Gnai1/Gnai2 binds Gnb1 group.
* Mmp2 activates Edn1.
* Edn1 activates Ednrb.
* Ednrb binds Gnao1 and Gnai3/Gnai1/Gnai2.
* Mmp9 activates Edn1.
* Nos1 activates Nitric oxide.
* Nos2 activates Nitric oxide.
* Tgfb1 activates the complex of Tgfbr1 + Tgfbr2.
* The complex of Tgfbr1 + Tgfbr2 activates Smad2.
* Rln1 activates Rxfp2.
* Rxfp2 binds Gnao1 and Gnas.
* Gnao1 inhibits Adcy1 group (Adcy1, Adcy2, Adcy3, Adcy4, Adcy5, Adcy6, Adcy7, Adcy8, Adcy9).
* Adcy1 group activates 3',5'-Cyclic AMP.
* Gnas activates Adcy1 group.
* Insl3 activates Rxfp2.
* Rln3 activates Rxfp3.
* Rxfp3 binds Gnao1, Gnai3/Gnai1/Gnai2 and Arrb1/Arrb2.
* Rxfp3 indirectly activates Egfr.
* Gnb1 group activates Plcb1 group (Plcb1, Plcb4, Plcb3, Plcb2).
* Plcb1 group indirectly activates Prkca.
* Prkca indirectly activates Nfkbia.
* Prkca activates Map2k4/Map2k7 and Hras group (Hras, Hrasl1, Kras, Nras).
* Hras group activates Raf1.
* Mapk1/Mapk3 activates Jun/Fos.
* Map2k4/Map2k7 activates Mapk13 group (Mapk13, Mapk12, Mapk11, Mapk14) and Mapk8/Mapk10/Mapk9 by phosphorylation.
* Mapk8/Mapk10/Mapk9 activates Jun/Fos by phosphorylation.
* Mapk13 group activates Jun/Fos by phosphorylation.
* Pik3ca group activates Src.
* Src activates Shc1 group (Shc1, Shc2, Shc3, Shc4).
* Shc1 group activates Sos1/Sos2.
* Sos1/Sos2 activates Hras group.
* Gnai3/Gnai1/Gnai2 inhibits Adcy1 group.
* Egfr activates Grb2.
* Grb2 activates Shc1 group.
* Gna15 activates Plcb1 group.
* Plcb1 group activates D-myo-Inositol 1,4,5-trisphosphate and Diacylglycerol.

Genes
* 134484121: LOW QUALITY PROTEIN: phosphatidylinositol 4,5-bisphosphate 3-kinase catalytic subunit alpha isoform-like [K00922; EC 2.7.1.153]
* Pik3ca (170911): phosphatidylinositol 4,5-bisphosphate 3-kinase catalytic subunit alpha isoform [K00922; EC 2.7.1.153]
* Pik3cg (298947): phosphatidylinositol-4,5-bisphosphate 3-kinase catalytic subunit gamma isoform [K00922; EC 2.7.1.153]
* Pik3cd (366508): phosphatidylinositol 4,5-bisphosphate 3-kinase catalytic subunit delta isoform [K00922; EC 2.7.1.153]
* Pik3cb (85243): phosphatidylinositol 4,5-bisphosphate 3-kinase catalytic subunit beta isoform [K00922; EC 2.7.1.153]
* Mmp1b (300338): interstitial collagenase B [K01388; EC 3.4.24.7]
* Mmp1 (300339): interstitial collagenase precursor [K01388; EC 3.4.24.7]
* Mmp2 (81686): 72 kDa type IV collagenase precursor [K01398; EC 3.4.24.24]
* Mmp9 (81687): matrix metalloproteinase-9 precursor [K01403; EC 3.4.24.35]
* Nfkb1 (81736): nuclear factor NF-kappa-B p105 subunit [K02580]
* Pik3r1 (25513): phosphatidylinositol 3-kinase regulatory subunit alpha [K02649]
* Pik3r2 (29741): phosphatidylinositol 3-kinase regulatory subunit beta [K02649]
* Pik3r5 (497931): phosphoinositide 3-kinase regulatory subunit 5 [K02649]
* Pik3r3 (60664): phosphatidylinositol 3-kinase regulatory subunit gamma [K02649]
* Prkca (24680): protein kinase C alpha type [K02677; EC 2.7.11.13]
* Hras (293621): GTPase HRas [K02833]
* Hrasl1 (367858): GTPase HRas [K02833]
* Sos1 (313845): son of sevenless homolog 1 [K03099]
* Sos2 (85384): son of sevenless homolog 2 [K03099]
* Ednrb (50672): endothelin receptor type B precursor [K04198]
* Rxfp1 (295144): relaxin receptor 1 precursor [K04306]
* Rxfp2 (363866): relaxin receptor 2 precursor [K04307]
* Prkaca (25636): cAMP-dependent protein kinase catalytic subunit alpha [K04345; EC 2.7.11.11]
* Prkacb (293508): cAMP-dependent protein kinase catalytic subunit beta [K04345; EC 2.7.11.11]
* Gng12 (114120): guanine nucleotide-binding protein G(I)/G(S)/G(O) subunit gamma-12 [K04347]
* Gng14 (685513): putative guanine nucleotide-binding protein G(I)/G(S)/G(O) subunit gamma-14 [K04347]
* Egfr (24329): epidermal growth factor receptor precursor [K04361; EC 2.7.10.1]
* Grb2 (81504): growth factor receptor-bound protein 2 [K04364]
* Raf1 (24703): RAF proto-oncogene serine/threonine-protein kinase [K04366; EC 2.7.11.1]
* Map2k1 (170851): dual specificity mitogen-activated protein kinase kinase 1 [K04368; EC 2.7.12.2]
* Map2k2 (58960): dual specificity mitogen-activated protein kinase kinase 2 [K04369; EC 2.7.12.2]
* Mapk1 (116590): mitogen-activated protein kinase 1 [K04371; EC 2.7.11.24]
* Mapk3 (50689): mitogen-activated protein kinase 3 [K04371; EC 2.7.11.24]
* Atf4 (79255): cyclic AMP-dependent transcription factor ATF-4 [K04374]
* Fos (314322): proto-oncogene c-Fos [K04379]
* Tgfbr2 (81810): TGF-beta receptor type-2 precursor [K04388; EC 2.7.11.30]
* Map2k4 (287398): dual specificity mitogen-activated protein kinase kinase 4 [K04430; EC 2.7.12.2]
* Map2k7 (363855): dual specificity mitogen-activated protein kinase kinase 7 [K04431; EC 2.7.12.2]
* Arrb1 (25387): beta-arrestin-1 [K04439]
* Arrb2 (25388): beta-arrestin-2 [K04439]
* Mapk8 (116554): mitogen-activated protein kinase 8 [K04440; EC 2.7.11.24]
* Mapk10 (25272): mitogen-activated protein kinase 10 isoform 2 [K04440; EC 2.7.11.24]
* Mapk9 (50658): mitogen-activated protein kinase 9 isoform 2 [K04440; EC 2.7.11.24]
* Mapk13 (29513): mitogen-activated protein kinase 13 [K04441; EC 2.7.11.24]
* Mapk12 (60352): mitogen-activated protein kinase 12 [K04441; EC 2.7.11.24]
* Mapk11 (689314): mitogen-activated protein kinase 11 [K04441; EC 2.7.11.24]
* Mapk14 (81649): mitogen-activated protein kinase 14 [K04441; EC 2.7.11.24]
* Jun (24516): transcription factor AP-1 [K04448]
* Atf2 (81647): cyclic AMP-dependent transcription factor ATF-2 [K04450]
* Akt1 (24185): RAC-alpha serine/threonine-protein kinase [K04456; EC 2.7.11.1]
* Akt2 (25233): RAC-beta serine/threonine-protein kinase [K04456; EC 2.7.11.1]
* Akt3 (29414): RAC-gamma serine/threonine-protein kinase [K04456; EC 2.7.11.1]
* Smad2 (29357): mothers against decapentaplegic homolog 2 [K04500]
* Gnao1 (50664): guanine nucleotide-binding protein G(o) subunit alpha [K04534]
* Gnb1 (24400): guanine nucleotide-binding protein G(I)/G(S)/G(T) subunit beta-1 [K04536]
* Gnb2 (81667): guanine nucleotide-binding protein G(I)/G(S)/G(T) subunit beta-2 [K04537]
* Gnb4 (294962): guanine nucleotide-binding protein subunit beta-4 [K04538]
* Gnb5 (83579): guanine nucleotide-binding protein subunit beta-5 [K04539]
* Gng3 (114117): guanine nucleotide-binding protein G(I)/G(S)/G(O) subunit gamma-3 [K04540]
* Gng4 (114118): guanine nucleotide-binding protein G(I)/G(S)/G(O) subunit gamma-4 [K04541]
* Gng5-ps3 (108349548): guanine nucleotide-binding protein G(I)/G(S)/G(O) subunit gamma-5 [K04542]
* Gng5 (79218): guanine nucleotide-binding protein G(I)/G(S)/G(O) subunit gamma-5 [K04542]
* Gng7 (58979): guanine nucleotide-binding protein G(I)/G(S)/G(O) subunit gamma-7 [K04543]
* Gng8 (245986): guanine nucleotide-binding protein G(I)/G(S)/G(O) subunit gamma-8 [K04544]
* Gng10 (114119): guanine nucleotide-binding protein G(I)/G(S)/G(O) subunit gamma-10 [K04545]
* Gng11 (64199): guanine nucleotide-binding protein G(I)/G(S)/G(O) subunit gamma-11 [K04546]
* Gng13 (685451): guanine nucleotide-binding protein G(I)/G(S)/G(O) subunit gamma-13 [K04547]
* Gngt1 (680149): guanine nucleotide-binding protein G(T) subunit gamma-T1 [K04548]
* Gngt2 (690825): guanine nucleotide-binding protein G(I)/G(S)/G(O) subunit gamma-T2 [K04549]
* Gnai3 (25643): guanine nucleotide-binding protein G(i) subunit alpha [K04630]
* Gnai1 (25686): guanine nucleotide-binding protein G(i) subunit alpha-1 [K04630]
* Gnai2 (81664): guanine nucleotide-binding protein G(i) subunit alpha-2 [K04630]
* Gnas (24896): SCG6 (secretogranin VI) isoform SCG6 precursor [K04632]
* Gna15 (89788): guanine nucleotide-binding protein subunit alpha-15 [K04637]
* Tgfbr1 (29591): TGF-beta receptor type-1 precursor [K04674; EC 2.7.11.30]
* Nfkbia (25493): NF-kappa-B inhibitor alpha [K04734]
* Rela (309165): transcription factor p65 [K04735]
* Vegfa (83785): vascular endothelial growth factor A isoform 6 precursor [K05448]
* Vegfc (114111): vascular endothelial growth factor C precursor [K05449]
* Vegfd (360457): vascular endothelial growth factor D precursor [K05449]
* Src (83805): proto-oncogene tyrosine-protein kinase Src [K05704; EC 2.7.10.2]
* Plcb1 (24654): 1-phosphatidylinositol 4,5-bisphosphate phosphodiesterase beta-1 [K05858; EC 3.1.4.11]
* Plcb4 (25031): 1-phosphatidylinositol 4,5-bisphosphate phosphodiesterase beta-4 [K05858; EC 3.1.4.11]
* Plcb3 (29322): 1-phosphatidylinositol 4,5-bisphosphate phosphodiesterase beta-3 [K05858; EC 3.1.4.11]
* Plcb2 (85240): 1-phosphatidylinositol 4,5-bisphosphate phosphodiesterase beta-2 [K05858; EC 3.1.4.11]
* Creb1 (81646): cyclic AMP-responsive element-binding protein 1 isoform A [K05870]
* Col1a1 (29393): collagen alpha-1(I) chain precursor [K06236]
* Col1a2 (84352): collagen alpha-2(I) chain precursor [K06236]
* Col4a1 (290905): collagen alpha-1(IV) chain precursor [K06237]
* Col4a2 (306628): collagen alpha-2(IV) chain [K06237]
* Col4a3 (363265): collagen alpha-3(IV) chain precursor [K06237]
* Col4a5 (363457): collagen alpha-5(IV) chain isoform X2 [K06237]
* Col4a6 (363458): collagen alpha-6(IV) chain isoform X1 [K06237]
* Shc1 (85385): SHC-transforming protein 1 isoform b [K06279]
* Gnb3 (60449): guanine nucleotide-binding protein G(I)/G(S)/G(T) subunit beta-3 [K07825]
* Gng2 (80850): guanine nucleotide-binding protein G(I)/G(S)/G(O) subunit gamma-2 [K07826]
* Kras (24525): GTPase KRas [K07827]
* Nras (24605): GTPase NRas [K07828]
* Mmp13 (171052): collagenase 3 precursor [K07994; EC 3.4.24.-]
* Adcy1 (305509): adenylate cyclase type 1 [K08041; EC 4.6.1.1]
* Adcy2 (81636): adenylate cyclase type 2 [K08042; EC 4.6.1.1]
* Adcy3 (64508): adenylate cyclase type 3 [K08043; EC 4.6.1.1]
* Adcy4 (54223): adenylate cyclase type 4 [K08044; EC 4.6.1.1]
* Adcy5 (64532): adenylate cyclase type 5 [K08045; EC 4.6.1.1]
* Adcy6 (25289): adenylate cyclase type 6 isoform 2 [K08046; EC 4.6.1.1]
* Adcy7 (84420): adenylate cyclase type 7 [K08047; EC 4.6.1.1]
* Adcy8 (29241): adenylate cyclase type 8 [K08048; EC 4.6.1.1]
* Adcy9 (302950): adenylate cyclase type 9 [K08049; EC 4.6.1.1]
* Rxfp3 (294807): relaxin-3 receptor 1 [K08397]
* Creb5 (500131): cyclic AMP-responsive element-binding protein 5 [K09047]
* Creb3 (298400): cyclic AMP-responsive element-binding protein 3 [K09048]
* Creb3l4 (310616): cyclic AMP-responsive element-binding protein 3-like protein 4 [K09048]
* Creb3l3 (314638): cyclic AMP-responsive element-binding protein 3-like protein 3 [K09048]
* Creb3l1 (362165): cyclic AMP-responsive element-binding protein 3-like protein 1 [K09048]
* Creb3l2 (362339): cyclic AMP-responsive element-binding protein 3-like protein 2 [K09048]
* Atf6b (406169): cyclic AMP-dependent transcription factor ATF-6 beta [K09049]
* Acta2 (81633): actin, aortic smooth muscle [K12313]
* Nos1 (24598): nitric oxide synthase, brain [K13240; EC 1.14.13.39]
* Nos2 (24599): nitric oxide synthase, inducible [K13241; EC 1.14.13.39]
* Nos3 (24600): nitric oxide synthase, endothelial [K13242; EC 1.14.13.39]
* Tgfb1 (59086): transforming growth factor beta-1 proprotein precursor [K13375]
* Edn1 (24323): endothelin-1 preproprotein [K16366]
* Vegfb (89811): vascular endothelial growth factor B precursor [K16858]
* Shc2 (314612): SHC-transforming protein 2 [K17447]
* Shc3 (114858): SHC-transforming protein 3 [K17448]
* Shc4 (679845): SHC-transforming protein 4 [K17449]
* Prkcz (25522): protein kinase C zeta type [K18952; EC 2.7.11.13]
* Col3a1 (84032): collagen alpha-1(III) chain precursor [K19720]
* Rln1 (25616): prorelaxin 1 precursor [K21998]
* Insl3 (114215): insulin-like 3 precursor [K21999]
* Rln3 (266997): relaxin-3 precursor [K22000]
* Insl5 (102554482): LOW QUALITY PROTEIN: insulin-like peptide INSL5 [K22001]
